(R)-pantothenate biosynthesis in Nocardioides dokdonensis FR1436

Class: Cofactor biosynthesis. Proteins placed by automatic annotation (unreviewed entries).

Sub-pathway: (R)-pantoate from 3-methyl-2-oxobutanoate
Step 1 of 2: 3-methyl-2-oxobutanoate hydroxymethyltransferase (EC 2.1.2.11). Genes: panB (I601_2781, A0A1A9GLJ1)
  (6R)-5,10-methylene-5,6,7,8-tetrahydrofolate + 3-methyl-2-oxobutanoate + H2O = 2-dehydropantoate + (6S)-5,6,7,8-tetrahydrofolate [RHEA:11824]

Sub-pathway: beta-alanine from L-aspartate
Step 1 of 1: aspartate 1-decarboxylase (EC 4.1.1.11). Genes: panD (I601_1683, A0A1A9GKY7)
  L-aspartate + H(+) = beta-alanine + CO2 [RHEA:19497]

Sub-pathway: (R)-pantothenate from (R)-pantoate and beta-alanine
Step 1 of 1: pantoate--beta-alanine ligase (AMP-forming) (EC 6.3.2.1). Genes: panC (I601_1682, A0A1A9GIP3)
  (R)-pantoate + beta-alanine + ATP = (R)-pantothenate + AMP + diphosphate + H(+) [RHEA:10912]
